One subsystem of 13616 (GEMsforTrophicLevels), a genome-scale metabolic model of Monodelphis domestica: 1648 reactions (part 2 of 2).

Boundary reactions, extracellular, both ways: Isolecyl-Aspartate; Isolecyl-Glutaminyl-Glutamate; Isolecyl-Glycyl-Arginine; Isolecyl-Prolyl-Lysine; Isolecyl-Seryl-Arginine; Isolecyl-Tryptophanyl-Tyrosine; Leucyl-Alanyl-Arginine; Leucyl-Asparaginyl-Aspartate; Leucyl-Aspartyl-Lysine; Leucyl-Leucyl-Tryptophan; Leucyl-Proline; Leucyl-Prolyl-Arginine; Leucyl-Seryl-Tryptophan; Leucyl-Tryptophan; Leucyl-Tryptophanyl-Arginine; Leucyl-Tyrosyl-Tyrosine; Leucyl-Valine; Lysyl-Arginyl-Leucine; Lysyl-Cysteinyl-Histidine; Lysyl-Glutaminyl-Phenylalanine; Lysyl-Glutamyl-Glutamate; Lysyl-Lysyl-Lysine; Lysyl-Phenylalanyl-Isoleucine; Lysyl-Tryptophanyl-Arginine; Lysyl-Tyrosyl-Isoleucine; Lysyl-Valyl-Phenylalanine; Lysyl-Valyl-Tryptophan; Methionyl-Arginyl-Leucine; Methionyl-Asparaginyl-Tyrosine; Methionyl-Glutaminyl-Tyrosine; Methionyl-Glycyl-Arginine; Methionyl-Histidyl-Lysine; Methionyl-Methionyl-Isoleucine; Methionyl-Phenylalanyl-Arginine; Methionyl-Tryptophanyl-Phenylalanine; Phenylalanyl-Asparaginyl-Methionine; Phenylalanyl-Aspartate; Phenylalanyl-Glutaminyl-Phenylalanine; Phenylalanyl-Leucine; Phenylalanyl-Leucyl-Aspartate; Phenylalanyl-Leucyl-Histidine; Phenylalanyl-Lysyl-Alanine; Phenylalanyl-Lysyl-Proline; Phenylalanyl-Phenylalanine; Phenylalanyl-Phenylalaninyl-Asparagine; Phenylalanyl-Phenylalaninyl-Threonine; Phenylalanyl-Prolyl-Arginine; Phenylalanyl-Seryl-Tryptophan; Phenylalanyl-Threonyl-Lysine; Phenylalanyl-Tryptophanyl-Leucine; Phenylalanyl-Tyrosine; Phenylalanyl-Tyrosinyl-Glutamine; Phenylalanyl-Tyrosinyl-Lysine; Prolyl-Arginyl-Aspartate; Prolyl-Arginyl-Cysteine; Prolyl-Asparaginyl-Cysteine; Prolyl-Cysteine; Prolyl-Glutaminyl-Proline; Prolyl-Glutamatsyl-Lysine; Prolyl-Histidine; Prolyl-Histidyl-Tyrosine; Prolyl-Leucyl-Arginine; Prolyl-Lysyl-Proline; Prolyl-Phenylalanine; Prolyl-Prolyl-Arginine; Prolyl-Prolyl-Proline; Prolyl-Tryptophanyl-Lysine; Prolyl-Tryptophanyl-Threonine; Prolyl-Valyl-Glutamine; Seryl-Arginyl-Alanine; Seryl-Arginyl-Tryptophan; Seryl-Cysteinyl-Arginine; Seryl-Glycyl-Glutamate; Seryl-Lysyl-Histidine; Seryl-Phenylalanyl-Lysine; Seryl-Tryptophanyl-Histidine; Threonyl-Arginyl-Tyrosine; Threonyl-Asparaginyl-Tyrosine; Threonyl-Glutaminyl-Glutamate; Threonyl-Glutaminyl-Tyrosine; Threonyl-Histidinyl-Histidine; Threonyl-Isoleucyl-Arginine; Threonyl-Methionyl-Arginine; Threonyl-Phenylalanyl-Arginine; Threonyl-Seryl-Arginine; Threonyl-Threonyl-Arginine; Threonyl-Tyrosyl-Methionine; Tryptophanyl-Alanyl-Proline; Tryptophanyl-Arginyl-Alanine; Tryptophanyl-Aspartyl-Aspartate; Tryptophanyl-Glutaminyl-Glutamine; Tryptophanyl-Glutamyl-Glycine; Tryptophanyl-Glutamyl-Leucine; Tryptophanyl-Glutamyl-Proline; Tryptophanyl-Glutamyl-Tyrosine; Tryptophanyl-Glycyl-Leucine; Tryptophanyl-Glycyl-Phenylalanine; Tryptophanyl-Glycyl-Valine; Tryptophanyl-Histidyl-Methionine; Tryptophanyl-Isoleucyl-Lysine; Tryptophanyl-Isoleucyl-Tryptophan; Tryptophanyl-Leucyl-Valine; Tryptophanyl-Lysine; Tryptophanyl-Methionyl-Arginine; Tryptophanyl-Methionyl-Valine; Tryptophanyl-Phenylalanine; Tryptophanyl-Prolyl-Glycine; Tryptophanyl-Prolyl-Leucine; Tryptophanyl-Prolyl-Valine; Tryptophanyl-Seryl-Tyrosine; Tryptophanyl-Threonyl-Glutamate; Tryptophanyl-Threonyl-Isoleucine; Tryptophanyl-Threonyl-Tyrosine; Tryptophanyl-Tyrosyl-Glutamine; Tryptophanyl-Tyrosyl-Tyrosine; Tryptophanyl-Valyl-Aspartate; Tyrosyl-Alanine; Tyrosyl-Alaninyl-Phenylalanine; Tyrosyl-Arginyl-Glutamate; Tyrosyl-Arginyl-Serine; Tyrosyl-Aspartyl-Arginine; Tyrosyl-Cysteinyl-Glycine; Tyrosyl-Cysteinyl-Threonine; Tyrosyl-Glutamate; Tyrosyl-Leucyl-Arginine; Tyrosyl-Phenylalanyl-Tyrosine; Tyrosyl-Threonine; Tyrosyl-Tryptophanyl-Phenylalanine; Tyrosyl-Tyrosine; Tyrosyl-Valyl-Methionine; Valyl-Arginyl-Glycine; Valyl-Histidyl-Asparagine; Valyl-Leucyl-Phenylalanine; Valyl-Lysyl-Tyrosine; Valyl-Phenylalanyl-Arginine; Valyl-Prolyl-Tryptophan; Valyl-Seryl-Arginine; Valyl-Tryptophanyl-Phenylalanine; Valyl-Tryptophanyl-Valine; Valyl-Valine; Tryptophanyl-Glycyl-Aspartate; SM pool; Hexanoate (N-C6:0); L-Homocystine; core 4; F1alpha; D-Galactosamine; glcnac-alpha-1,4-core 1; Menaquinone-10; Menaquinone-11.

Boundary reactions, extracellular, both ways: Menaquinone-7; Menaquinone-9; de-Fuc form of PA6 (wo peptide linkage); lipoamide; N-acetylgalactosamine; N-acetylneuraminate; creatine-phosphate; cis-aconitate; azelaic acid; phosphatidate-LD-TAG pool; O-methylhippurate; glycogenin G4G4; 3alpha,7alpha-dihydroxy-5beta-cholestanate; 3alpha,7alpha,12alpha-trihydroxy-5beta-cholestanate; 5beta-cholestane-3alpha,7alpha,26-triol; 7alpha-hydroxycholest-4-en-3-one; 7alpha,12alpha-dihydroxycholest-4-en-3-one; 7-Ketolithocholate; 2-oxobutyrate; Glutarate; D-gluconic acid; fumarate; Glycylleucine; Glycyl-Phenylalanine; Glycylproline; malate; PPi; indoleacetate; NH4+; galactitol; D-glucarate; glucuronate; maltohexaose; putrescine; spermidine; xanthine; 4-hydroxybenzoate; 3,4-dihydroxyphenylacetate; Menaquinone-8; Indole; Methanethiol; phenylpyruvate; tyramine; 2-hydroxyphenylacetate; lanosterol; vanillylmandelate; glyoxalate; 2-methylbutyrylglycine; 3-methylcrotonoylglycine; isovalerylglycine; N-Acetyl-Tyrosine; Succinylacetone; Vanil-Lactate; N-Acetylvanilalanine; 2-Hydroxy-3-Methyl-Valerate; 2-Hydroxy-Isovalerate; 2-Methyl-3-Hydroxy-Butyrate; 2-Methyl-3-Hydroxy-Valerate; 3-Hydroxy-3-Methyl-Glutarate; 3-Methyl-Glutaconate; 3-Methyl-Glutarate; Propionyl-Glycine; Mevalonate-Lactone; Tiglyl Glycine; 3-Hydroxy-Glutarate; Glutaconate; 3-Hydroxyisovaleric Acid; 3-Hydroxy-Adipate; 3-Hydroxy-Sebacic Acid; 3-Hydoxy-Suberic Acid; 5-Hydroxyhexanoic Acid; 7-Hydroxy-Octanoate; Ethylmalonic Acid; Hexanoyl-Glycine; Methyl-Succinate; Suberyl-Glycine; 4-Hydroxy-Butyrate; 2-Hydroxy-Isocaproate; 2-Hydroxy-Glutarate; 7Z,10Z-Hexadecadienoic Acid; (Z,Z,Z)-7,10,13-Hexadecatrienoic Acid; Trans-Delta-2-Heptadecanoic Acid; Trans,Cis,Cis-2,11,14-Eicosatrienoic Acid; 5,8,11,14,17-Eicosapentenoic Acid; isobutyrylglycine; N-acetyl-L-cysteine; 4-coumarate; succinate semialdehyde; 15(R)-HEPE; ecgonine-methyl ester; 12-hydroxy-arachidonate; 18-hydroxy-arachidonate; squalene; 5-guanidino-2-oxopentanoate; 4-androstene-3,17-dione; dehydroepiandrosterone; 16alpha-hydroxydehydroepiandrosterone; 5alpha-androstane-3,17-dione; 5alpha-androstane-3alpha,17beta-diol; estrone; 2-hydroxyestrone; 2-hydroxyestradiol-17beta; 2-methoxyestrone; 2-methoxyestradiol-17beta; 21-hydroxyallopregnanolone; 11-deoxycortisol; 11-deoxycorticosterone; pregnenolone; allopregnanolone; 17alpha-hydroxyprogesterone; 17alpha-hydroxypregnenolone; 5alpha-pregnane-3,20-dione; cholesterol-ester-palm; pregnenolone sulfate; 17alpha-hydroxypregnenolone sulfate; 24-hydroxycholesterol; 26-hydroxycholesterol; 25-hydroxycholesterol; desmosterol; cholesterol-sulfate; 3-iodo-L-tyrosine; 3,5-diiodo-L-tyrosine; 13-cis-retinoate; 9-cis-retinoate; 2,5-dihydroxybenzoate; 3,4-dihydroxymandelate; formyl-N-acetyl-5-methoxykynurenamine; peroxynitrite; (18R)-HEPE; 5(S)-HEPE; 5,15-DiHETE; 15-deoxy-prostaglandin J2; 11-dehydro-thromboxane B2; 4-hydroxy-2-nonenal; homocysteine-thiolactone; gamma-glutamyl-cysteine; N8-acetylspermidine; 5-methoxytryptophol; melatonin; 6-hydroxymelatonin; tryptamine; picolinic acid; N-methylsalsolinol; salsolinol; uroporphyrin I; N-methylhistamine; porphobilinogen; 1,3-diaminopropane; methylamine; propane-1,2-diol.

Boundary reactions, extracellular, both ways: S-adenosylmethioninamine; L-xylulose; D-xylulose; malonic-dialdehyde; sphingosine; hexadecenoylcarnitine(9); imidazole-4-acetate; 5-hydroxytryptophol; 5,10-methylene-THF; protoporphyrin; aminoacetone; quinonoid dihydrobiopterin; sphinganine; selenomethionine; N1-acetylspermidine; calcitriol; pristanic acid; 12,13-hydroxyoctadec-9(z)-enoate; 9,10-hydroxyoctadec-12(Z)-enoate; fructose-1,6-bisphosphate; cocaine; 5-amino-2-oxopentanoic acid; Very Low Density Lipoprotein; Intermediate Density Lipoprotein; Low Density Lipoprotein; High Density Lipoprotein; apoB100; apoC1; apoC2; apoC3; apoE; Dopamine 4-O-Sulphate; Dopamine-4-O-Glucuronide; Dopamine-3-O-Glucuronide; 4-S-Glutathionyl-5,6-Dihydroxyindoline; 5-S-Cysteinyldopamine; 5-S-glutathionyl-dopamine; 6,7-dihydroxy-1,2,3,4-tetrahydroisoquinoline; 1,2-dehydrosalsolinol; GD3; glucosylceramide pool; GM3; CMP-N-acetylneuraminate; GD2; GD1a; 3,4-Dihydroxyphenylethanol; 12-Dehydrocholic acid; 12-Oxodeoxycholic acid; 12oxo-3alpha,7alpha-Dihydroxy-5beta-cholan-24-oic acid; 3-Dehydrochenodeoxychollyc acid; 7oxo-3alpha-hydroxy-5beta-cholan-24-oic acid; 3-Dehydrocholic acid; 3oxo-7alpha,12alpha-Dihydroxy-5beta-cholan-24-oic acid; 3-dehydro-Deoxycholate; 3-dehydro-Lithocholate; 7-Dehydrochenodeoxycholic acid; 7oxo-3alpha-hydroxy-5beta-cholan-24-oic acid; 7-Dehydrocholic acid; 7-Oxodeoxycholic acid; 7oxo-3alpha,12alpha-Dihydroxy-5beta-cholan-24-oic acid; Cholic acid-24glucuronide, CA-24G; Cholic acid 3-sulfate; Chenodeoxycholic acid-24glucuronide, CDCA-24G; Chenodeoxycholic acid-3glucuronide, CDCA-3G; Coprostanol; Deoxycholic acid-24glucuronide, CDA-24G; Deoxycholic acid-3glucuronide, CDA-3G; Deoxycholic acid 3-sulfate; Glycocholic acid 3-sulfate; Glycochenodeoxycholic acid 3-sulfate; Glycodeoxycholic acid 3-sulfate; Glycoursodeoxycholic acid 3-sulfate; Hyocholic acid-24glucuronide, HCA-24G; Hyocholic acid-6glucuronide, HCA-6G; Hyodeoxycholic acid-24glucuronide, HDCA-24G; Hyodeoxycholic acid-6glucuronide, HDCA-6G; Hyocholic acid; gamma-Muricholate; Isochenodeoxycholic acid; 3beta,7alpha-Dihydroxy-5beta-cholanic acid; Isochenodeoxycholic acid; 3beta,7alpha,12alpha-Trihydroxy-5beta-cholanic acid; Lithocholic acid-24glucuronide, CDCA-24G; Lithocholic acid-3glucuronide, CDCA-3G; Lithocholic acid 3-sulfate; Taurocholic acid 3-sulfate; Taurochenodeoxycholic acid 3-sulfate; Taurodeoxycholic acid 3-sulfate; Taurohyocholic acid; N-(3alpha,6alpha,7alpha-Trihydroxy-5beta-cholan-24-oyl)taurine; Tauroursodeoxycholic acid 3-sulfate; Ursocholic acid; 3alpha,7beta,12alpha-Trihydroxy-5beta-cholan-24-oic acid; 3alpha,7beta,12alpha-Trihydroxy-5beta-cholanic acid; 7beta-Hydroxyisocholic acid; 7-Epicholic acid; Ursodeoxycholic acid 3-sulfate; 12-HT or M-VI, 12-hydroxy tacrolimus; 13,31-O-Didesmethyl-tacrolimus; 13-O-desmethyl tacrolimus, 13-DMT or M-I; 1,4-Dihydroxy-midazolam; 13,15-O-didesmethyl tacrolimus; 15,31-O-Didesmethyl-tacrolimus; 15-DMT or M-III, 15-O-desmethyl tacrolimus; 1-hydroxy S-ibuprofen; 1-hydroxy S-ibuprofen-glucuronide; 1'-OH-midazolam-glucuronide; 1'-OH-midazolam; 2-hydroxy-atorvastatin-acid / ortho-hydroxy-atorvastatin acid; 2-hydroxy-atorvastatin-acyl-glucuronide; 2-hydroxy-atorvastatin-lactone / ortho-hydroxy-atorvastatin lactone; 2-hydroxy-atorvastatin-lactone-glucuronide; 2-hydroxy-R-ibuprofen; 2-hydroxy-S-ibuprofen; 2-hydroxy S-ibuprofen-glucuronide; 31-DMT or M-II, 31-O-desmethyl tacrolimus; 3'-alpha,5'beta-dihydroxy-pravastatin / 3'-alpha5'beta6'beta-trihydroxy pravastatin; 3',5'-dihydrodiol-simvastatin-lactone form; 3-hydroxy R-ibuprofen; 3-hydroxy S-ibuprofen; 3-hydroxy S-ibuprofen-glucuronide; 3''-hydroxy-lovastatin acid form; 3'-S-hydroxy-pravastatin; 3'-S-hydroxy-pravastatin-tetranor; 3'-hydroxy-simvastatin-acid form; 3-alpha-iso-pravastatin; 3-hydroxy-acetaminophen; 4-beta-OH-gliclazide; 4-hydroxy-atorvastatin-acid / para-hydroxy-atorvastatin acid; 4-hydroxy-atorvastatin-lactone / para-hydroxy-atorvastatin lactone; 4-OH-midazolam-glucuronide; 4-OH-midazolam; 3-keto-5,6,-dihydroxy-pravastatin; 5,6-epoxy-3-alpha-iso-pravastatin; 5-hydroxy-fluvastatin; 5-hydroxy-fluvastatin-glucuronide; 6-alpha-OH-gliclazide; 6-beta-OH-gliclazide; 6-beta-OH-gliclazide-glucuronide; 6'-beta-carboxy-simvastatin-acid form; 6-epipravastatin; 6'-beta-hydroxy-lovastatin lactone form; 6'-beta-hydroxy-methyl-simvastatin-acid form; 6'-beta-hydroxy simvastatin acid; 6'-exomethylene-lovastatin-acid form; 6'-exomethylene-lovastatin lactone form; 6-hydroxy-fluvastatin; 6-hydroxy-fluvastatin-glucuronide; 7-alpha-OH-gliclazide; 7-beta-OH-gliclazide; 7-beta-OH-gliclazide-glucuronide; 7-hydroxy-3-alpha-iso-pravastatin; acetaminophen/paracetamol; Acetaminophen glucuronide; acetaminophen-glutathione-conjugate; allopurinol; AM19 (cyclosporine); AM1A4N (cyclosporine); AM1Ac (cyclosporine); AM1A (cyclosporine); AM1AL (cyclosporine); AM1c4N9 (cyclosporine); AM1c9 (cyclosporine); AM1c (cyclosporine); AM1c-glucuronide (cyclosporine).

Boundary reactions, extracellular, both ways: AM1 (cyclosporine); AM4N9 (cyclosporine); AM4N (cyclosporine); AM9 (cyclosporine); atorvastatin-acid; atorvastatin-lactone; R-carboxy ibuprofen; S-carboxy ibuprofen; S-carboxy ibuprofen glucuronide; carboxy-gliclazide; cerivastatin; cerivastatin-M1; cerivastatin-M23; cerivastatin-M24; cyclosporine; cyclosporine-sulphate; cysteine-conjugate-acetaminophen; deoxy-fluvastatin-dinor; N-desisopropyl-fluvastatin; dehydro-gliclazide; desacyl dehydro-pravastatin; 31-O-Desmethyl,19-Hydroxy,37, 39-Epoxy-tacrolimus; fluvastatin; des-isopropyl-dihydro-fluvastatin-tetranor; des-isopropyl-dihydro-fluvastatin-tetranor-glucuronide; glucuronide-conjugate of 3-methoxy-acetaminophen; Gliclazide; glucuronide-thiomethyl-acetaminophen conjugate; ibuprofen-R; ibuprofen-S; ibuprofen acyl glucuronide; 3'-hydroxy-iso-delta-4',5'-hydroxy acid form of lovastatin; Losartan-E3174/ losartan-M6; Losartan; Losartan-N1-glucuronide; Losartan-M1; Losartan-M2; Losartan-M4 (glucuronide derivative); Losartan-M5; Losartan-N2-glucuronide / Losartan-M7; lovastatin lactone form; Midazolam; Midazolam-glucuronide; acetaminophen-mercapturate-conjugate/N-acetyl-cysteine-acetaminophen; Methyl-hydroxy-gliclazide; N-desmethyl-rosuvastatin; acid metabolite of nifedipine; lactone form of nifedipine; Nitropyridine metabolite of nifedipine; hydroxy metabolite of nifedipine; oxypurinol; oxypurinol-1-riboside; oxypurinol-7-riboside; des-isoproylpropionic-acid-fluvastatin; pitavastatin; pitavastatin-lactone; pitavastatin-M3; pravastatin; pravastatin glucuronide; rosuvastatin; rosuvastatin-5S-lactone; sulphate-conjugate-3-methoxy-acetaminophen; simvastatin lactone form; simvastatin dihydroxy acid form; sulphate-conjugate of thiomethyl-acetaminophen; sulphate-conjugate-acetaminophen; Tacrolimus; taurine conjugate of S-ibuprofen; threo-isomer of fluvastain; trans-lactone-fluvastatin; Torasemide; Torasemide-M1; Torasemide-M3; Torasemide-M5; triol metabolite of pravastatin; thiomethyl-sulphoxide-acetaminophen-glucuronide; thiomethyl-sulphoxide-acetaminophen-sulphate; 1-alpha,25-dihydroxyvitamin D2; 2-arachidonoylglycerol; TAG-chylomicron pool; 1,2-diacylglycerol-chylomicron pool; fatty acid-chylomicron pool; 1-acylglycerol-chylomicron pool; 1,2-diacylglycerol-VLDL pool; fatty acid-VLDL pool; 1-acylglycerol-VLDL pool; fatty acid-uptake pool; (10Z)-heptadecenoic acid; (11Z,14Z)-eicosadienoic acid; (11Z,14Z,17Z)-eicosatrienoic acid; (13Z)-eicosenoic acid; (13Z)-octadecenoic acid; (13Z,16Z)-docosadienoic acid; (7Z)-octadecenoic acid; (7Z)-tetradecenoic acid; 10,13,16,19-docosatetraenoic acid; 10,13,16-docosatriynoic acid; 12,15,18,21-tetracosatetraenoic acid; 13,16,19-docosatrienoic acid; 7-palmitoleic acid; 8,11-eicosadienoic acid; 9-eicosenoic acid; 9-heptadecylenic acid; cis-cetoleic acid; henicosanoic acid; mead acid; nonadecylic acid; physeteric acid; tricosanoic acid; tridecylic acid; ximenic acid; activation-ppara; bile-PC pool; carbonate; retinyl palmitate; Li+; guanidine; metformin; quinidine; Mg2+; Cu2+; cimetidine; biomass; 20-hydroxy-arachidonate; chenodiol; LacCer pool; Chylomicron Lipoprotein; steroids; xenobiotics; arachidonate derivatives; 1,2-diacylglycerol-LD-PC pool; N-formyl-L-glutamate; alpha-muricholic acid; beta-muricholic acid; dehydrocholic acid; tauro-alpha-muricholic acid; omega-muricholic acid; taurohyocholic acid; glycohyocholic acid; glycohyodeoxycholic acid; glycodehydrocholic acid; hyocholic acid; tauro-omega-muricholic acid; tauro-beta-muricholic acid; murideoxycholic acid; taurodehydrocholic acid; tauro-hyodeoxycholic acid.

Subsystem: Exchange/demand reactions